A KEGG organism pathway
Organism: Pseudocitrobacter corydidari (Prokaryotes > Bacteria > Enterobacteria > Pseudocitrobacter)
Genes are placed on KEGG's reference pathway by orthology. The organism may not use every step.

## Reaction sequence 1
Step 1: Putrescine => gamma-L-Glutamylputrescine. ATP + L-Glutamate + Putrescine <=> ADP + Orthophosphate + gamma-L-Glutamylputrescine (R07414, EC 6.3.1.11). Catalysed by gamma-glutamylputrescine synthase: puuA (G163CM_17510).
Step 2: gamma-L-Glutamylputrescine => gamma-Glutamyl-gamma-aminobutyraldehyde. gamma-L-Glutamylputrescine + H2O + Oxygen <=> gamma-Glutamyl-gamma-aminobutyraldehyde + Ammonia + Hydrogen peroxide (R07415, EC 1.4.3.-). Catalysed by gamma-glutamylputrescine oxidase: puuB (G163CM_17470).
Step 3: gamma-Glutamyl-gamma-aminobutyraldehyde => 4-(L-gamma-Glutamylamino)butanoate. gamma-Glutamyl-gamma-aminobutyraldehyde + NAD+ + H2O <=> 4-(L-gamma-Glutamylamino)butanoate + NADH + H+ (R07417, EC 1.2.1.99). Catalysed by 4-(gamma-glutamylamino)butanal dehydrogenase: puuC (G163CM_17480). Alternatively: gamma-Glutamyl-gamma-aminobutyraldehyde + NADP+ + H2O <=> 4-(L-gamma-Glutamylamino)butanoate + NADPH + H+ (R07418, EC 1.2.1.99). Catalysed by 4-(gamma-glutamylamino)butanal dehydrogenase: puuC.
Step 4: 4-(L-gamma-Glutamylamino)butanoate => 4-Aminobutanoate. 4-(L-gamma-Glutamylamino)butanoate + H2O <=> 4-Aminobutanoate + L-Glutamate (R07419, EC 3.5.1.94). Catalysed by gamma-glutamyl-gamma-aminobutyrate hydrolase: puuD (G163CM_17500).

## Reaction sequence 2
Step 1: L-Arginine => N2-Succinyl-L-arginine. Succinyl-CoA + L-Arginine <=> CoA + N2-Succinyl-L-arginine (R00832, EC 2.3.1.109). Catalysed by arginine N-succinyltransferase: astA (G163CM_15210).
Step 2: N2-Succinyl-L-arginine => N2-Succinyl-L-ornithine. N2-Succinyl-L-arginine + 2 H2O <=> N2-Succinyl-L-ornithine + CO2 + 2 Ammonia (R04189, EC 3.5.3.23). Catalysed by succinylarginine dihydrolase: astB (G163CM_15190).
Step 3: N2-Succinyl-L-ornithine => N-Succinyl-L-glutamate 5-semialdehyde. N2-Succinyl-L-ornithine + 2-Oxoglutarate <=> N-Succinyl-L-glutamate 5-semialdehyde + L-Glutamate (R04217, EC 2.6.1.81). Catalysed by succinylornithine aminotransferase: astC (G163CM_15220).
Step 4: N-Succinyl-L-glutamate 5-semialdehyde => N-Succinyl-L-glutamate. N-Succinyl-L-glutamate 5-semialdehyde + NAD+ + H2O <=> N-Succinyl-L-glutamate + NADH + H+ (R05049, EC 1.2.1.71). Catalysed by succinylglutamic semialdehyde dehydrogenase: astD (G163CM_15200).
Step 5: N-Succinyl-L-glutamate => L-Glutamate. N-Succinyl-L-glutamate + H2O <=> L-Glutamate + Succinate (R00411, EC 3.5.1.96). Catalysed by succinylglutamate desuccinylase: astE (G163CM_15180).

## Reaction sequence 3
Step 1: L-Arginine => Agmatine. L-Arginine <=> Agmatine + CO2 (R00566, EC 4.1.1.19). Catalysed by arginine decarboxylase: speA (G163CM_43790).
Step 2: Agmatine => Putrescine. Agmatine + H2O <=> Putrescine + Urea (R01157, EC 3.5.3.11). Catalysed by agmatinase: speB (G163CM_43800).
Step 3: New starting compound: S-Adenosyl-L-methionine => S-Adenosylmethioninamine. S-Adenosyl-L-methionine + H+ <=> S-Adenosylmethioninamine + CO2 (R00178, EC 4.1.1.50). Catalysed by S-adenosylmethionine decarboxylase: speD (G163CM_27790).
Step 4: S-Adenosylmethioninamine + Putrescine => Spermidine. S-Adenosylmethioninamine + Putrescine <=> 5'-Methylthioadenosine + Spermidine (R01920, EC 2.5.1.16). Catalysed by spermidine synthase: speE (G163CM_27780).

## Reaction sequence 4
Step 1: L-Glutamate => L-Glutamyl 5-phosphate. ATP + L-Glutamate <=> ADP + L-Glutamyl 5-phosphate (R00239, EC 2.7.2.11). Catalysed by glutamate 5-kinase: proB (G163CM_26590).
Step 2: L-Glutamyl 5-phosphate => L-Glutamate 5-semialdehyde. L-Glutamate 5-semialdehyde + Orthophosphate + NADP+ <=> L-Glutamyl 5-phosphate + NADPH + H+ (R03313, EC 1.2.1.41). Catalysed by glutamate-5-semialdehyde dehydrogenase: proA (G163CM_26580).
Step 3: L-Glutamate 5-semialdehyde <=> (S)-1-Pyrroline-5-carboxylate. L-Glutamate 5-semialdehyde <=> (S)-1-Pyrroline-5-carboxylate + H2O (R03314). Non-enzymatic.
Step 4: (S)-1-Pyrroline-5-carboxylate <=> L-Proline. L-Proline + NADP+ <=> (S)-1-Pyrroline-5-carboxylate + NADPH + H+ (R01251, EC 1.5.1.2). Catalysed by pyrroline-5-carboxylate reductase: proC (G163CM_24800).

## Reaction sequence 5
Step 1: L-Proline => (S)-1-Pyrroline-5-carboxylate. L-Proline + Quinone <=> (S)-1-Pyrroline-5-carboxylate + Hydroquinone (R01253, EC 1.5.5.2). Catalysed by RHH-type transcriptional regulator, proline utilization regulon repressor / proline dehydrogenase / delta 1-pyrroline-5-carboxylate dehydrogenase: putA (G163CM_16960).
Step 2: (S)-1-Pyrroline-5-carboxylate <=> L-Glutamate 5-semialdehyde. L-Glutamate 5-semialdehyde <=> (S)-1-Pyrroline-5-carboxylate + H2O (R03314). Non-enzymatic.
Step 3: L-Glutamate 5-semialdehyde => L-Glutamate. L-Glutamate 5-semialdehyde + NADP+ + H2O <=> L-Glutamate + NADPH + H+ (R13148, EC 1.2.1.88). Catalysed by RHH-type transcriptional regulator, proline utilization regulon repressor / proline dehydrogenase / delta 1-pyrroline-5-carboxylate dehydrogenase: putA.

## Further reactions
  (S)-1-Pyrroline-5-carboxylate <=> L-Proline. L-Proline + NAD+ <=> (S)-1-Pyrroline-5-carboxylate + NADH + H+ (R01248, EC 1.5.1.2). Catalysed by pyrroline-5-carboxylate reductase: proC.
  L-Ornithine => Putrescine. L-Ornithine <=> Putrescine + CO2 (R00670, EC 4.1.1.17). Catalysed by ornithine decarboxylase: speF (G163CM_21530), speC (G163CM_43450).
  4-Guanidinobutanamide => 4-Guanidinobutanoate. 4-Guanidinobutanamide + H2O <=> 4-Guanidinobutanoate + Ammonia (R03180, EC 3.5.1.4). Catalysed by amidase: amiD_1 (G163CM_02860).
  4-Aminobutyraldehyde => 4-Aminobutanoate. 4-Aminobutyraldehyde + NAD+ + H2O <=> 4-Aminobutanoate + NADH + H+ (R02549, EC 1.2.1.19). Catalysed by aminobutyraldehyde dehydrogenase: prr (G163CM_13230).
  Putrescine => N-Acetylputrescine. Acetyl-CoA + Putrescine <=> CoA + N-Acetylputrescine (R01154, EC 2.3.1.57). Catalysed by diamine N-acetyltransferase: speG (G163CM_12800).
  Putrescine => 4-Aminobutyraldehyde. Putrescine + 2-Oxoglutarate <=> 4-Aminobutyraldehyde + L-Glutamate (R01155, EC 2.6.1.82). Catalysed by putrescine aminotransferase: patA (G163CM_42190).
  Creatinine => N-Methylhydantoin. Creatinine + H2O <=> N-Methylhydantoin + Ammonia (R02922, EC 3.5.4.21). Catalysed by cytosine/creatinine deaminase: codA (G163CM_39420).
  L-Glutamate 5-semialdehyde => L-Glutamate. L-Glutamate 5-semialdehyde + NAD+ + H2O <=> L-Glutamate + NADH + H+ (R00245, EC 1.2.1.88). Catalysed by RHH-type transcriptional regulator, proline utilization regulon repressor / proline dehydrogenase / delta 1-pyrroline-5-carboxylate dehydrogenase: putA.
  (S)-1-Pyrroline-5-carboxylate => L-Glutamate. (S)-1-Pyrroline-5-carboxylate + NAD+ + 2 H2O <=> L-Glutamate + NADH + H+ (R00707, EC 1.2.1.88). Catalysed by RHH-type transcriptional regulator, proline utilization regulon repressor / proline dehydrogenase / delta 1-pyrroline-5-carboxylate dehydrogenase: putA.
  L-1-Pyrroline-3-hydroxy-5-carboxylate => Hydroxyproline. Hydroxyproline + NAD+ <=> L-1-Pyrroline-3-hydroxy-5-carboxylate + NADH + H+ (R03291, EC 1.5.1.2). Catalysed by pyrroline-5-carboxylate reductase: proC.
  L-1-Pyrroline-3-hydroxy-5-carboxylate => Hydroxyproline. Hydroxyproline + NADP+ <=> L-1-Pyrroline-3-hydroxy-5-carboxylate + NADPH + H+ (R03293, EC 1.5.1.2). Catalysed by pyrroline-5-carboxylate reductase: proC.
  L-4-Hydroxyglutamate semialdehyde => L-erythro-4-Hydroxyglutamate. L-erythro-4-Hydroxyglutamate + NADH + H+ <=> L-4-Hydroxyglutamate semialdehyde + NAD+ + H2O (R05051, EC 1.2.1.88). Catalysed by RHH-type transcriptional regulator, proline utilization regulon repressor / proline dehydrogenase / delta 1-pyrroline-5-carboxylate dehydrogenase: putA.
  L-erythro-4-Hydroxyglutamate => (4R)-4-Hydroxy-2-oxoglutarate. L-erythro-4-Hydroxyglutamate + 2-Oxoglutarate <=> (4R)-4-Hydroxy-2-oxoglutarate + L-Glutamate (R05052, EC 2.6.1.1). Catalysed by aspartate aminotransferase: aspC (G163CM_18650).
  L-1-Pyrroline-3-hydroxy-5-carboxylate => L-erythro-4-Hydroxyglutamate. L-1-Pyrroline-3-hydroxy-5-carboxylate + NAD+ + 2 H2O <=> L-erythro-4-Hydroxyglutamate + NADH + H+ (R04444, EC 1.2.1.88). Catalysed by RHH-type transcriptional regulator, proline utilization regulon repressor / proline dehydrogenase / delta 1-pyrroline-5-carboxylate dehydrogenase: putA.
  L-1-Pyrroline-3-hydroxy-5-carboxylate => L-erythro-4-Hydroxyglutamate. L-1-Pyrroline-3-hydroxy-5-carboxylate + NADP+ + 2 H2O <=> L-erythro-4-Hydroxyglutamate + NADPH + H+ (R04445, EC 1.2.1.88). Catalysed by RHH-type transcriptional regulator, proline utilization regulon repressor / proline dehydrogenase / delta 1-pyrroline-5-carboxylate dehydrogenase: putA.

## Compounds on the reference map, across all species
Peptide; S-Adenosyl-L-methionine; Pyruvate; L-Glutamate; Glyoxylate; L-Arginine; L-Ornithine; Urea; Putrescine; L-Proline; Agmatine; Sarcosine; p-Coumaroyl-CoA; Creatine; Spermidine; 4-Aminobutanoate; Feruloyl-CoA; 5-Aminopentanoate; N-Carbamoylputrescine; L-Aspartate 4-semialdehyde; Nitric oxide; 4-Aminobutyraldehyde; Guanidinoacetate; Spermine; D-Proline; Creatinine; Homocarnosine; 1,3-Diaminopropane; 4-Guanidinobutanoate; N-Carbamoylsarcosine; 5-Amino-2-oxopentanoic acid; S-Adenosylmethioninamine; Hydroxyproline; L-Glutamate 5-semialdehyde; N-Acetyl-L-glutamate 5-semialdehyde; Nopaline; Phosphocreatine; N-Methylhydantoin; 4-Guanidinobutanal; N-Acetylputrescine; 4-Acetamidobutanoate; 4-Guanidinobutanamide; Phosphoguanidinoacetate; L-Glutamyl 5-phosphate; N2-Succinyl-L-arginine; Norspermidine; N2-Succinyl-L-ornithine; 1-Pyrroline-2-carboxylate; 5-Guanidino-2-oxopentanoate; (S)-1-Pyrroline-5-carboxylate; Octopine; L-1-Pyrroline-3-hydroxy-5-carboxylate; trans-3-Hydroxy-L-proline; N-Succinyl-L-glutamate; N-Succinyl-L-glutamate 5-semialdehyde; N(omega)-Hydroxyarginine; N4-Acetylaminobutanal; L-4-Hydroxyglutamate semialdehyde; L-Arginine phosphate; (4R)-4-Hydroxy-2-oxoglutarate; L-erythro-4-Hydroxyglutamate; Feruloylputrescine; gamma-L-Glutamylputrescine; gamma-Glutamyl-gamma-aminobutyraldehyde; 4-(L-gamma-Glutamylamino)butanoate; Carboxyspermidine; Carboxynorspermidine; p-Coumaroylputrescine; cis-3-Hydroxy-L-proline

Name of this pathway: Arginine and proline metabolism - Pseudocitrobacter corydidari
KEGG pathway psgc00330
Class: Metabolism > Amino acid metabolism

## Modules complete in this genome
  Polyamine biosynthesis, arginine => agmatine => putrescine => spermidine (M00133)
  GABA biosynthesis, prokaryotes, putrescine => GABA (M00136)
  Proline biosynthesis, glutamate => proline (M00015)
  Arginine succinyltransferase pathway, arginine => glutamate (M00879)
  Proline degradation, proline => glutamate (M00970)

## Related pathways
  Citrate cycle (TCA cycle); Arginine biosynthesis; Alanine, aspartate and glutamate metabolism; Glycine, serine and threonine metabolism; Cysteine and methionine metabolism; Lysine degradation; beta-Alanine metabolism; D-Amino acid metabolism; Glutathione metabolism; Glyoxylate and dicarboxylate metabolism; Butanoate metabolism; Pantothenate and CoA biosynthesis
